EMBL GEMs Sphingomonas melonis TY: genome-scale metabolic model of Sphingomonas melonis TY
Built automatically with CarveMe from the RefSeq genome (Machado et al. 2018, PMID 30192979).

The model has 1603 reactions, 1195 metabolites and 679 genes. Metabolites by compartment: cytosol 835, periplasm 196, extracellular space 164.
The model file names no subsystems; reactions are grouped by the subsystem or pathway that their identifiers have in BiGG, VMH, KEGG or MetaCyc, so a group may be only a fragment of its pathway.

Subsystems (reactions, genes):
- Exchange and demand reactions: 165, 0
- Cofactor and Prosthetic Group Biosynthesis: 129, 93
- Cell Envelope Biosynthesis: 127, 40
- Transport, Inner Membrane: 118, 25
- Glycerophospholipid metabolism: 115, 15
- Alternate Carbon Metabolism: 89, 65
- Transport, Outer Membrane Porin: 79, 4
- Nucleotide Salvage Pathway: 66, 39
- Transport: 55, 22
- Membrane Lipid Metabolism: 54, 32
- Transport, extracellular: 34, 13
- Arginine and proline metabolism: 30, 24
- Inorganic Ion Transport and Metabolism: 30, 27
- Murein Recycling: 28, 22
- Glycolysis / Gluconeogenesis: 22, 26
- Transport, Outer Membrane: 21, 18
- Oxidative Phosphorylation: 21, 30
- Valine, leucine, and isoleucine metabolism: 20, 18
- Purine and Pyrimidine Biosynthesis: 20, 17
- Tyrosine, Tryptophan, and Phenylalanine Metabolism: 20, 21
- Reactions with no subsystem: 17, 10
- PHAs Metabolism: 16, 2
- Lipopolysaccharide Biosynthesis / Recycling: 15, 3
- Cysteine Metabolism: 14, 22
- Threonine and Lysine Metabolism: 13, 16
- Methionine Metabolism: 12, 12
- Pentose phosphate pathway: 12, 12
- Murein Biosynthesis: 12, 9
- Citric Acid Cycle: 10, 10
- Histidine metabolism: 10, 12
- Glycine and Serine Metabolism: 9, 10
- Membrane Metabolism: 9, 1
- Folate Metabolism: 9, 7
- Amino acids and related molecules: 8, 5
- Pyruvate metabolism: 7, 10
- Carbohydrates and related molecules: 7, 4
- Anaplerotic Reactions: 7, 7
- Tyrosine metabolism: 6, 4
- Lipids: 6, 4
- Vitamins and Cofactor Biosynthesis: 6, 4
- Alanine and Aspartate Metabolism: 6, 9
- Lysine metabolism: 6, 5
- Mannan Metabolism: 6, 2
- 4 hydroxyphenylacetate catabolism: 5, 2
- Aromatic Compounds Degradation, B Ketoadipate pathway: 5, 4
- Nitrogen metabolism: 5, 6
- Aromatic Compound degradation: 5, 2
- Nucleotides: 4, 3
- Sulfur metabolism: 4, 3
- Methylglyoxal Metabolism: 4, 7
- Valine, leucine and isoleucine degradation: 4, 3
- Fatty acid activation: 4, 6
- Central Metabolism: 4, 7
- Aromatic Acid Breakdown: 3, 3
- Fatty Acid Degradation: 3, 5
- Butanoate metabolism: 3, 5
- Nucleotide Metabolism: 3, 3
- Starch and sucrose metabolism: 3, 3
- Pyrimidine metabolism: 3, 2
- Folate biosynthesis: 3, 2
- Nucleotides and nucleic acids: 3, 3
- Fatty Acid Metabolism: 3, 0
- Fructose and mannose metabolism: 3, 1
- Phosphate and sulfur: 3, 1
- Membrane bioenergetics: 3, 1
- Galactose metabolism: 3, 0
- Glutamate metabolism: 3, 4
- Glycine, serine, alanine, and threonine metabolism: 3, 4
- NAD Metabolism: 3, 1
- Xylan Metabolism: 3, 2
- TCA cycle: 2, 2
- Amino Acid Metabolism: 2, 3
- Glycerolipid metabolism: 2, 3
- Redox Metabolism: 2, 3
- Riboflavin metabolism: 2, 3
- Propanoate metabolism: 2, 1
- Biomass and maintenance functions: 2, 2
- Respiration: 2, 2
- Glycogen and sucrose metabolism: 2, 1
- Benzoate degradation: 1, 3
- Urea cycle and metabolism of amino groups: 1, 1
- Coenzymes and prosthetic groups: 1, 0
- Purine metabolism (De novo): 1, 2
- IMP Biosynthesis: 1, 2
- Glycine, serine and threonine metabolism: 1, 1
- Alternate Carbon and Nitrogen source, Amines and Polyamines Metabolism: 1, 1
- Other Amino Acid Metabolism: 1, 1
- Fatty acid synthesis: 1, 0
- Glyoxylate and dicarboxylate metabolism: 1, 2
- Calvin cycle/Pentose phosphate pathway: 1, 1
- Glutathione metabolism: 1, 1
- Polyprenyl Metabolism: 1, 1
- Inositol phosphate metabolism: 1, 2
- 1 2 Propanediol Catabolism: 1, 1
- Inositol Metabolism: 1, 1
- Other: 1, 0
- CoA Biosynthesis: 1, 1
- Vitamin B6 metabolism: 1, 1
- Pyridoxine Metabolism: 1, 1
- Alternate Carbon source: 1, 0
- Secondary transporters: 1, 1
- Alanine, aspartate and glutamate metabolism: 1, 0
- Cofactor and Prosthetic Group Metabolism: 1, 3

Biomass reaction Biomass reaction: 0.000215957 10-Formyltetrahydrofolate + 0.497466 L-Alanine + 0.000215957 S-Adenosyl-L-methionine + 0.286451 L-Arginine + 0.233442 L-Asparagine + 0.233442 L-Aspartate + 52.4155 ATP + 0.00504062 Calcium + 0.00504062 Chloride + 0.000557809 Coenzyme A + 9.68419e-05 Co2+ + 0.129292 CTP + 0.000686609 Cu2+ + 0.0886878 L-Cysteine + 0.0253397 DATP + 0.0261638 DCTP + 0.0261638 DGTP + 0.0253397 DTTP + 0.000215957 Flavin adenine dinucleotide oxidized + 0.00650293 Fe2+ + 0.00756142 Fe3+ + 0.254849 L-Glutamine + 0.254849 L-Glutamate + 0.59329 Glycine + 0.208303 GTP + 47.0666 H2O + 0.0917461 L-Histidine + 0.281354 L-Isoleucine + 0.189029 Potassium + 0.436303 L-Leucine + 0.332324 L-Lysine + 0.148832 L-Methionine + 0.00840103 Magnesium + 0.000215957 5,10-Methylenetetrahydrofolate + 0.000669178 Mn2+ + 9.68419e-05 Menaquinol 8 + 0.00177318 Nicotinamide adenine dinucleotide + 0.000432883 Nicotinamide adenine dinucleotide phosphate + 0.179414 L-Phenylalanine + 0.214074 L-Proline + 0.000215957 Pyridoxal 5'-phosphate + 0.000215957 Riboflavin + 0.208977 L-Serine + 0.004201 Sulfate + 0.000215957 5,6,7,8-Tetrahydrofolate + 0.000215957 Thiamine diphosphate + 0.245675 L-Threonine + 0.0550478 L-Tryptophan + 0.133541 L-Tyrosine + 0.0968419 Undecaprenyl-diphospho-N-acetylmuramoyl-(N-acetylglucosamine)-L-ala-D-glu-meso-2,6-diaminopimeloyl-D-ala-D-ala + 0.139553 UTP + 0.409798 L-Valine + 0.000330231 Zinc => 52.2462 ADP + 52.2462 H+ + 52.242 Phosphate + 0.749462 Diphosphate